ADP-L-glycero-beta-D-manno-heptose biosynthesis in Spiribacter curvatus

Class: Nucleotide-sugar biosynthesis. Proteins placed by automatic annotation (unreviewed entries).

Sub-pathway: ADP-L-glycero-beta-D-manno-heptose from D-glycero-beta-D-manno-heptose 7-phosphate
Step 3 of 4: D-glycero-beta-D-manno-heptose 1-phosphate adenylyltransferase (EC 2.7.7.70); D-glycero-beta-D-manno-heptose-7-phosphate kinase (EC 2.7.1.167). Genes: hldE (SPICUR_00620, U5T0B2)
  D-glycero-beta-D-manno-heptose 1-phosphate + ATP + H(+) = ADP-D-glycero-beta-D-manno-heptose + diphosphate [RHEA:27465]
  D-glycero-beta-D-manno-heptose 7-phosphate + ATP = D-glycero-beta-D-manno-heptose 1,7-bisphosphate + ADP + H(+) [RHEA:27473]
Step 4 of 4: ADP-glyceromanno-heptose 6-epimerase (EC 5.1.3.20). Genes: hldD (SPICUR_00585, U5T3Q1)
  ADP-D-glycero-beta-D-manno-heptose = ADP-L-glycero-beta-D-manno-heptose [RHEA:17577]
